One subsystem of Lelliottia_amnigena_S43_bc43_testmultiplegenomes (TheMEMOLab/SalmonMicrobialGenomeAtlas_SMGA), a genome-scale metabolic model of Lelliottia amnigena: 18 reactions and 35 genes.
The model file names no subsystems; reactions are grouped by the subsystem or pathway that their identifiers have in BiGG, VMH, KEGG or MetaCyc, so a group may be only a fragment of its pathway.

- H2O + NAD+ => 2 H+ + AMP + NMN in the cytosol. NAD plus phosphohydrolase (EC 3.6.1.22, 3.6.1.9), encoded by Lelliottia_amnigena_S43_bc43__testmultiplegenomes.RAST.CDS.266.
- ATP + NMN => Diphosphate + NAD+ in the cytosol. ATP nicotinamide nucleotide adenylyltransferase (EC 2.7.7.1, 2.7.7.18), encoded by (Lelliottia_amnigena_S43_bc43__testmultiplegenomes.RAST.CDS.5512 or Lelliottia_amnigena_S43_bc43__testmultiplegenomes.RAST.CDS.5513 or Lelliottia_amnigena_S43_bc43__testmultiplegenomes.RAST.CDS.5514) or (Lelliottia_amnigena_S43_bc43__testmultiplegenomes.RAST.CDS.6512 or Lelliottia_amnigena_S43_bc43__testmultiplegenomes.RAST.CDS.6511).
- H2O + NMN <=> Ammonium + Nicotinate D-ribonucleotide in the cytosol. Nicotinamide D ribonucleotide amidohydrolase (EC 3.5.1.42), encoded by Lelliottia_amnigena_S43_bc43__testmultiplegenomes.RAST.CDS.3137 or Lelliottia_amnigena_S43_bc43__testmultiplegenomes.RAST.CDS.3042.
- Diphosphate + Nicotinate D-ribonucleotide <=> 5-Phospho-alpha-D-ribose 1-diphosphate + Nicotinate in the cytosol. Nicotinate D ribonucleotide diphosphate phosphoribosyltransferase (EC 2.4.2.11), encoded by Lelliottia_amnigena_S43_bc43__testmultiplegenomes.RAST.CDS.7025 or Lelliottia_amnigena_S43_bc43__testmultiplegenomes.RAST.CDS.7024.
- Phosphate + Nicotinate D-ribonucleoside <=> H+ + Alpha-D-Ribose 1-phosphate + Nicotinate in the cytosol. Nicotinate D ribonucleoside orthophosphate ribosyltransferase (EC 2.4.2.1), encoded by Lelliottia_amnigena_S43_bc43__testmultiplegenomes.RAST.CDS.5505.
- ATP + H2O + 5-Phospho-alpha-D-ribose 1-diphosphate + Nicotinate => H+ + ADP + Phosphate + Diphosphate + Nicotinate D-ribonucleotide in the cytosol. nicotinic acid mononucleotide pyrophosphorylase (EC 2.4.2.11, 6.3.4.21), encoded by Lelliottia_amnigena_S43_bc43__testmultiplegenomes.RAST.CDS.7025 or Lelliottia_amnigena_S43_bc43__testmultiplegenomes.RAST.CDS.7024.
- ATP + Nicotinate D-ribonucleotide <=> Diphosphate + Deamino-NAD+ in the cytosol. ATP nicotinamide nucleotide adenylyltransferase (EC 2.7.7.1, 2.7.7.18), encoded by Lelliottia_amnigena_S43_bc43__testmultiplegenomes.RAST.CDS.6512 or Lelliottia_amnigena_S43_bc43__testmultiplegenomes.RAST.CDS.6511.
- ATP + Ammonium + Deamino-NAD+ => 2 H+ + Diphosphate + AMP + NAD+ in the cytosol. deamido NAD plus ammonia ligase AMP forming (EC 6.3.1.5, 6.3.5.1), encoded by Lelliottia_amnigena_S43_bc43__testmultiplegenomes.RAST.CDS.7523 or Lelliottia_amnigena_S43_bc43__testmultiplegenomes.RAST.CDS.7522.
- H2O + Nicotinate D-ribonucleotide => Phosphate + Nicotinate D-ribonucleoside in the cytosol. Nicotinate D ribonucleotide phosphohydrolase (EC 3.1.3.5), encoded by (Lelliottia_amnigena_S43_bc43__testmultiplegenomes.RAST.CDS.6928 or Lelliottia_amnigena_S43_bc43__testmultiplegenomes.RAST.CDS.6927 or Lelliottia_amnigena_S43_bc43__testmultiplegenomes.RAST.CDS.6250) or (Lelliottia_amnigena_S43_bc43__testmultiplegenomes.RAST.CDS.4882 or Lelliottia_amnigena_S43_bc43__testmultiplegenomes.RAST.CDS.2740).
- Phosphate + N Ribosylnicotinamide <=> H+ + Alpha-D-Ribose 1-phosphate + Nicotinamide in the cytosol. N Ribosylnicotinamide orthophosphate ribosyltransferase (EC 2.4.2.1), encoded by Lelliottia_amnigena_S43_bc43__testmultiplegenomes.RAST.CDS.5505.
- H2O + Nicotinamide => Ammonium + Nicotinate in the cytosol. Nicotinamide amidohydrolase (EC 3.5.1.19, 3.5.1.4), encoded by Lelliottia_amnigena_S43_bc43__testmultiplegenomes.RAST.CDS.7453 or Lelliottia_amnigena_S43_bc43__testmultiplegenomes.RAST.CDS.7454.
- H+ + 5-Phospho-alpha-D-ribose 1-diphosphate + Quinolinate => Diphosphate + CO2 + Nicotinate D-ribonucleotide in the cytosol. Nicotinate nucleotide pyrophosphate phosphoribosyltransferase carboxylating (EC 2.4.2.19), encoded by Lelliottia_amnigena_S43_bc43__testmultiplegenomes.RAST.CDS.5725 or Lelliottia_amnigena_S43_bc43__testmultiplegenomes.RAST.CDS.5724.
- H2O + NMN => Phosphate + N Ribosylnicotinamide in the cytosol. Nicotinamide ribonucleotide phosphohydrolase (EC 3.1.3.5), encoded by Lelliottia_amnigena_S43_bc43__testmultiplegenomes.RAST.CDS.194 or (Lelliottia_amnigena_S43_bc43__testmultiplegenomes.RAST.CDS.6250 or Lelliottia_amnigena_S43_bc43__testmultiplegenomes.RAST.CDS.6927 or Lelliottia_amnigena_S43_bc43__testmultiplegenomes.RAST.CDS.6928).
- ATP + N Ribosylnicotinamide => H+ + ADP + NMN in the cytosol. ATP N ribosylnicotinamide 5 phosphotransferase (EC 2.7.1.22), encoded by Lelliottia_amnigena_S43_bc43__testmultiplegenomes.RAST.CDS.5512 or Lelliottia_amnigena_S43_bc43__testmultiplegenomes.RAST.CDS.5513 or Lelliottia_amnigena_S43_bc43__testmultiplegenomes.RAST.CDS.5514.
- ATP + NAD+ <=> H+ + ADP + NADP+ in the cytosol. ATP NAD plus 2 phosphotransferase (EC 2.7.1.23), encoded by Lelliottia_amnigena_S43_bc43__testmultiplegenomes.RAST.CDS.2918 or Lelliottia_amnigena_S43_bc43__testmultiplegenomes.RAST.CDS.2919.
- NAD+ + NADPH => NADH + NADP+ in the cytosol. NADPH NAD plus oxidoreductase (EC 1.6.1.1, 1.6.1.2, 1.6.1.3), encoded by (Lelliottia_amnigena_S43_bc43__testmultiplegenomes.RAST.CDS.7825 or Lelliottia_amnigena_S43_bc43__testmultiplegenomes.RAST.CDS.7823 or Lelliottia_amnigena_S43_bc43__testmultiplegenomes.RAST.CDS.7824) or (Lelliottia_amnigena_S43_bc43__testmultiplegenomes.RAST.CDS.4912 or Lelliottia_amnigena_S43_bc43__testmultiplegenomes.RAST.CDS.4911) or (Lelliottia_amnigena_S43_bc43__testmultiplegenomes.RAST.CDS.7823 or Lelliottia_amnigena_S43_bc43__testmultiplegenomes.RAST.CDS.7825 or Lelliottia_amnigena_S43_bc43__testmultiplegenomes.RAST.CDS.7824) or Lelliottia_amnigena_S43_bc43__testmultiplegenomes.RAST.CDS.7826.
- O2 + L-Aspartate => H+ + Hydrogen peroxide + Iminoaspartate in the cytosol. L aspartate oxygen oxidoreductase (EC 1.4.3.16), encoded by Lelliottia_amnigena_S43_bc43__testmultiplegenomes.RAST.CDS.2871 or Lelliottia_amnigena_S43_bc43__testmultiplegenomes.RAST.CDS.2870.
- Iminoaspartate + Dihydroxyacetone phosphate => 2 H2O + Phosphate + Quinolinate in the cytosol. glycerone phosphate iminosuccinate alkyltransferase cyclizing (EC 2.5.1.72), encoded by Lelliottia_amnigena_S43_bc43__testmultiplegenomes.RAST.CDS.6643 or Lelliottia_amnigena_S43_bc43__testmultiplegenomes.RAST.CDS.6642.

Subsystem: Nicotinate and nicotinamide metabolism